A KEGG organism pathway
Organism: Nocardioides anomalus (Prokaryotes > Bacteria > Actinomycetota > Nocardioides)
Projected from a reference pathway through KEGG orthologs, so not all of it need apply to this organism.
Only part of this genome's gene assignments is listed here.

## Interactions and regulation (reference wiring, genes placed by orthology)
- G5V58_05075 [iscS]/G5V58_06705 [iscS] activates G5V58_08840 [TST]/G5V58_19515 [TST].
- G5V58_05075 [iscS]/G5V58_06705 [iscS] activates moeZ.

## Genes
- mnmA (G5V58_05080): tRNA 2-thiouridine(34) synthase MnmA [K00566; EC 2.8.1.13]
- G5V58_08840: sulfurtransferase [K01011; EC 2.8.1.1, 2.8.1.2]
- G5V58_19515: sulfurtransferase [K01011; EC 2.8.1.1, 2.8.1.2]
- G5V58_15135: molybdenum cofactor biosynthesis protein MoaE [K03635; EC 2.8.1.12]
- moaC (G5V58_00650): cyclic pyranopterin monophosphate synthase MoaC [K03637; EC 4.6.1.17]
- moaA (G5V58_10465): GTP 3',8-cyclase MoaA [K03639; EC 4.1.99.22]
- G5V58_05075: cysteine desulfurase [K04487; EC 2.8.1.7]
- G5V58_06705: aminotransferase class V-fold PLP-dependent enzyme [K04487; EC 2.8.1.7]
- G5V58_03440: M67 family metallopeptidase [K21140; EC 3.13.1.6]
- moeZ (G5V58_15415): adenylyltransferase/sulfurtransferase MoeZ [K21147; EC 2.7.7.80, 2.7.7.-, 2.8.1.11, 2.8.1.-]
- G5V58_03455: pyridoxal-phosphate dependent enzyme [K21148; EC 2.5.1.113]

Name of this pathway: Sulfur relay system - Nocardioides anomalus
KEGG pathway nano04122
Class: Genetic Information Processing > Folding, sorting and degradation

Ubiquitin and ubiquitin-like proteins (Ubls) are signalling messengers that control many cellular functions, such as cell proliferation, apoptosis, and DNA repair. It is suggested that Ub-protein modification evolved from prokaryotic sulfurtransfer systems. Molybdenum cofactor (Moco) and thiamin are sulfur-containing cofactors whose biosynthesis includes a key sulfur transfer step that uses unique sulfur carrier proteins, MoaD and ThiS. Ubiquitin, MoaD, and ThiS are all structurally related proteins whose C-termini are activated through adenylation by homologous E1-like enzymes. s2T biosynthesis may share similar chemistry with Moco and thiamin synthesis. In Saccharomyces cerevisiae, Urm1 and Uba4 function as part of a ubl protein conjugation system, though they have sequence homology to bacterial sulfur-transfer enzymes and the ability to function in sulfur transfer.
